Glycolysis in Balaenoptera musculus

Class: Carbohydrate degradation. Proteins placed by automatic annotation (unreviewed entries).

Sub-pathway: D-glyceraldehyde 3-phosphate and glycerone phosphate from D-glucose
Step 1 of 4: hexokinase (EC 2.7.1.1); glucokinase (EC 2.7.1.2). Genes: HK1 (A0A8B8VH12), HKDC1 (A0A8B8VKX6), HK3 (A0A8B8X6J5), HK2 (A0A8B8Z2W6)
  D-glucose + ATP = D-glucose 6-phosphate + ADP + H(+) [RHEA:17825]
  a D-hexose + ATP = a D-hexose 6-phosphate + ADP + H(+) [RHEA:22740]
  D-fructose + ATP = D-fructose 6-phosphate + ADP + H(+) [RHEA:16125]
Step 1 of 4: hexokinase (EC 2.7.1.1); glucokinase (EC 2.7.1.2); mannokinase (EC 2.7.1.7). Genes: GCK (A0A8B8YD82)
  D-glucose + ATP = D-glucose 6-phosphate + ADP + H(+) [RHEA:17825]
  a D-hexose + ATP = a D-hexose 6-phosphate + ADP + H(+) [RHEA:22740]
  D-fructose + ATP = D-fructose 6-phosphate + ADP + H(+) [RHEA:16125]
  D-mannose + ATP = D-mannose 6-phosphate + ADP + H(+) [RHEA:11028]
Step 2 of 4: glucose-6-phosphate isomerase (EC 5.3.1.9). Genes: GPI (A0A8C0DQB6)
  alpha-D-glucose 6-phosphate = beta-D-fructose 6-phosphate [RHEA:11816]
Step 3 of 4: 6-phosphofructokinase (EC 2.7.1.11). Genes: LOC118889002 (A0A8B8WJH8), PFKL (A0A8B8XB94), PFKM (A0A8B8YIQ4)
  beta-D-fructose 6-phosphate + ATP = beta-D-fructose 1,6-bisphosphate + ADP + H(+) [RHEA:16109]
Step 4 of 4: fructose-bisphosphate aldolase (EC 4.1.2.13). Genes: ALDOB (A0A8B8XL83)
  beta-D-fructose 1,6-bisphosphate = D-glyceraldehyde 3-phosphate + dihydroxyacetone phosphate [RHEA:14729]
Step 4 of 4: fructose-bisphosphate aldolase (EC 4.1.2.13). Genes: ALDOA (A0A8B8VBM1), ALDOB (A0A8C0CVV4), ALDOC (A0A8C0E1Q5)
  beta-D-fructose 1,6-bisphosphate = D-glyceraldehyde 3-phosphate + dihydroxyacetone phosphate [RHEA:14729]
  beta-D-fructose 1-phosphate = D-glyceraldehyde + dihydroxyacetone phosphate [RHEA:30851]

Sub-pathway: D-glyceraldehyde 3-phosphate from glycerone phosphate
Step 1 of 1: triose-phosphate isomerase (EC 5.3.1.1); methylglyoxal synthase (EC 4.2.3.3). Genes: TPI1 (A0A8C0I290)
  D-glyceraldehyde 3-phosphate = dihydroxyacetone phosphate [RHEA:18585]
  dihydroxyacetone phosphate = methylglyoxal + phosphate [RHEA:17937]

Sub-pathway: pyruvate from D-glyceraldehyde 3-phosphate
Step 1 of 5: glyceraldehyde-3-phosphate dehydrogenase (phosphorylating) (EC 1.2.1.12); glyceraldehyde-3-phosphate dehydrogenase (NAD(P)(+)) (phosphorylating) (EC 1.2.1.59). Genes: GAPDHS (A0A8B8VVB6)
  D-glyceraldehyde 3-phosphate + phosphate + NAD(+) = (2R)-3-phospho-glyceroyl phosphate + NADH + H(+) [RHEA:10300]
Step 1 of 5: glyceraldehyde-3-phosphate dehydrogenase (phosphorylating) (EC 1.2.1.12); glyceraldehyde-3-phosphate dehydrogenase (NAD(P)(+)) (phosphorylating) (EC 1.2.1.59). Genes: GAPDH (A0A8B8YFI4)
  D-glyceraldehyde 3-phosphate + phosphate + NAD(+) = (2R)-3-phospho-glyceroyl phosphate + NADH + H(+) [RHEA:10300]
  S-nitroso-L-cysteinyl-[GAPDH] + L-cysteinyl-[protein] = L-cysteinyl-[GAPDH] + S-nitroso-L-cysteinyl-[protein] [RHEA:66684]
Step 2 of 5: phosphoglycerate kinase (EC 2.7.2.3). Genes: PGK2 (A0A8C0I2Y0)
  (2R)-3-phosphoglycerate + ATP = (2R)-3-phospho-glyceroyl phosphate + ADP [RHEA:14801]
Step 2 of 5: phosphoglycerate kinase (EC 2.7.2.3); non-specific serine/threonine protein kinase (EC 2.7.11.1). Genes: PGK1 (A0A8B8WF11)
  (2R)-3-phosphoglycerate + ATP = (2R)-3-phospho-glyceroyl phosphate + ADP [RHEA:14801]
  L-seryl-[protein] + ATP = O-phospho-L-seryl-[protein] + ADP + H(+) [RHEA:17989]
Step 4 of 5: phosphopyruvate hydratase (EC 4.2.1.11). Genes: ENO4 (A0A8B8VHJ2), ENO3 (A0A8B8W6I0), ENO1 (A0A8C0CMT2)
  (2R)-2-phosphoglycerate = phosphoenolpyruvate + H2O [RHEA:10164]
Step 5 of 5: pyruvate kinase (EC 2.7.1.40). Genes: PKLR (A0A8B8VRW9), PKM (A0A8B8WDE3)
  pyruvate + ATP = phosphoenolpyruvate + ADP + H(+) [RHEA:18157]

Not placed at a step:
Other members. Genes: ENO2 (A0A8B8YN31)
